Carbohydrate-active enzymes of one genome, by CAZy family (locus or protein name [GenBank protein]).
Glycoside Hydrolases (GH) in 67 proteins; GlycosylTransferases (GT) in 43 proteins; Carbohydrate Esterases (CE) in 6 proteins; Carbohydrate-Binding Modules (CBM) in 12 proteins

GH1 (6): MUY33_00195 [UQQ51137.1]; MUY33_19625 (BglA) [UQQ50340.1]; MUY33_18740 [UQQ50175.1]; MUY33_16240 (AscB) [UQQ49719.1]; MUY33_17505 [UQQ49951.1]; MUY33_07150 [UQQ52410.1]
GH2 (2): MUY33_12050 [UQQ48949.1]; MUY33_05430 [UQQ52094.1]
GH3 (3): MUY33_09485 [UQQ52836.1]; MUY33_16200 (BglX) [UQQ49711.1]; MUY33_08795 (NagZ) [UQQ53347.1]
GH4 (3): MUY33_17720 [UQQ49992.1]; MUY33_09295 [UQQ52802.1]; MUY33_00075 [UQQ51113.1]
GH5 (1): MUY33_02630 [UQQ51580.1]
GH8 (2): MUY33_22635 (BcsZ) [UQQ53477.1]; MUY33_22675 [UQQ53479.1]
GH13 (6): MUY33_12935 [UQQ49115.1]; MUY33_02390 (TreC) [UQQ51537.1]; MUY33_00750 [UQQ51242.1]; MUY33_11955 (TreY) [UQQ53286.1]; MUY33_15370 (AmyA) [UQQ49560.1]; MUY33_11400 [UQQ53186.1]
GH18 (1): MUY33_09135 [UQQ52772.1]
GH18+CBM5+CBM5 (1): MUY33_07530 [UQQ52484.1]
GH19+CBM73 (1): MUY33_07540 [UQQ52486.1]
GH20 (1): MUY33_02410 [UQQ51540.1]
GH23 (5): MUY33_19865 (MltC) [UQQ53446.1]; MUY33_13980 (EmtA) [UQQ49309.1]; MUY33_03170 (SltY) [UQQ51679.1]; MUY33_17855 (MltF) [UQQ50019.1]; MUY33_07535 (IagB) [UQQ52485.1]
GH23+CBM50+CBM50 (1): MUY33_04200 (MltD) [UQQ51866.1]
GH24 (5): MUY33_14555 [UQQ49414.1]; MUY33_13345 [UQQ49194.1]; MUY33_04560 [UQQ51929.1]; MUY33_10660 [UQQ53051.1]; MUY33_22570 (fragment) [UQQ50878.1]
GH31 (3): MUY33_00350 (YicI) [UQQ51165.1]; MUY33_07175 [UQQ52415.1]; MUY33_23525 [UQQ51042.1]
GH32 (2): MUY33_16090 [UQQ49691.1]; MUY33_12110 [UQQ48960.1]
GH36 (1): MUY33_23400 [UQQ51017.1]
GH37 (2): MUY33_22555 [UQQ50875.1]; MUY33_13960 [UQQ49305.1]
GH38 (1): MUY33_06685 (MngB) [UQQ52326.1]
GH43 (1): MUY33_03695 [UQQ51776.1]
GH43+CBM91 (1): MUY33_02490 [UQQ51555.1]
GH65 (1): MUY33_12900 [UQQ49108.1]
GH73 (2): MUY33_08665 (FlgJ) [UQQ52692.1]; MUY33_00755 [UQQ51243.1]
GH77 (1): MUY33_22040 (MalQ) [UQQ50781.1]
GH102 (1): MUY33_19140 (MltA) [UQQ50253.1]
GH103 (1): MUY33_18660 (MltB) [UQQ50159.1]
GH108 (1): MUY33_15130 [UQQ49519.1]
GH186 (2): MUY33_08510 (MdoG) [UQQ52661.1]; MUY33_11465 [UQQ53198.1]
GHnc (3): MUY33_24495 [UQQ53545.1]; MUY33_00105 [UQQ51119.1]; MUY33_08750 (YceG) [UQQ52709.1]
GT2 (13): MUY33_12020 [UQQ48943.1]; MUY33_00535 [UQQ51201.1]; MUY33_15925 (WcaE) [UQQ49659.1]; MUY33_22185 [UQQ50808.1]; MUY33_22645 (BcsA) [UQQ50891.1]; MUY33_22260 (ArnC) [UQQ53470.1]; MUY33_14390 [UQQ49385.1]; MUY33_00465 [UQQ51187.1]; MUY33_08515 (MdoH) [UQQ52662.1]; MUY33_15945 (WcaA) [UQQ49662.1]; MUY33_20755 (WcaA) [UQQ53458.1]; MUY33_00485 [UQQ51191.1]; MUY33_19955 (PgaC) [UQQ50400.1]
GT4 (5): MUY33_15900 (WcaI) [UQQ49654.1]; MUY33_15870 (WcaL) [UQQ49648.1]; MUY33_00500 [UQQ51194.1]; MUY33_00495 [UQQ51193.1]; MUY33_15815 [UQQ49638.1]
GT5 (1): MUY33_22080 (GlgA) [UQQ53468.1]
GT9 (3): MUY33_00515 (RfaF) [UQQ51197.1]; MUY33_00510 (RfaC) [UQQ51196.1]; MUY33_00505 (RfaQ) [UQQ51195.1]
GT19 (1): MUY33_04050 (LpxB) [UQQ51844.1]
GT20 (1): MUY33_14855 (OtsA) [UQQ49468.1]
GT26 (1): MUY33_22960 (RffM) [UQQ50940.1]
GT28 (1): MUY33_03595 (MurG) [UQQ51756.1]
GT30 (1): MUY33_00470 (WaaA) [UQQ51188.1]
GT35 (2): MUY33_22045 (MalP) [UQQ50782.1]; MUY33_22075 (GlgP) [UQQ50788.1]
GT41 (1): MUY33_15340 [UQQ53409.1]
GT51 (4): MUY33_21950 (MrcA) [UQQ50763.1]; MUY33_21125 (MtgA) [UQQ50614.1]; MUY33_17705 (PbpC) [UQQ49989.1]; MUY33_03895 (MrcB) [UQQ51813.1]
GT56 (1): MUY33_22970 [UQQ50942.1]
GT83 (1): MUY33_22245 (ArnT) [UQQ50820.1]
GT107 (1): MUY33_20425 [UQQ50484.1]
GT107+GT107 (1): MUY33_20405 [UQQ50481.1]
GT119 (2): MUY33_03590 (FtsW) [UQQ51755.1]; MUY33_06335 (MrdB) [UQQ52267.1]
GT120 (1): MUY33_22965 (WzyE) [UQQ50941.1]
GTnc (2): MUY33_15935 (WcaC) [UQQ49660.1]; MUY33_15110 [UQQ49516.1]
CE4 (1): MUY33_08160 (PuuE) [UQQ52600.1]
CE4+GH153 (1): MUY33_19950 (PgaB) [UQQ50399.1]
CE8 (1): MUY33_06860 [UQQ52353.1]
CE9 (1): MUY33_06490 (NagA) [UQQ52289.1]
CE11 (1): MUY33_03625 (LpxC) [UQQ51762.1]
CEnc (1): MUY33_09300 (ChbG) [UQQ52803.1]
CBM34+GH13 (1): MUY33_05120 (MalZ) [UQQ52034.1]
CBM48+GH13 (4): MUY33_22090 (GlgX) [UQQ50790.1]; MUY33_11960 (TreZ) [UQQ53287.1]; MUY33_22095 (GlgB) [UQQ50791.1]; MUY33_11950 (GlgX) [UQQ53285.1]
CBM50 (3): MUY33_18900 (NlpD) [UQQ50206.1]; MUY33_14320 (MepM) [UQQ49373.1]; MUY33_19555 [UQQ50328.1]

Together, these records describe Enterobacter roggenkampii K666.